# Photosynthesis > photophosphorylation > photosystem II > repair and reassembly cycle

Organism: Oryza sativa Kitaake
Source: MapMan bin assignment (PLAZA 5.0)

Photosynthesis > photophosphorylation > photosystem II > repair and reassembly cycle > protease (FtsH1/5) (1):
- OsKitaake06g289500

Photosynthesis > photophosphorylation > photosystem II > repair and reassembly cycle > protease (FtsH2/8) (2):
- OsKitaake06g088800
- OsKitaake06g247600

Photosynthesis > photophosphorylation > photosystem II > repair and reassembly cycle > stabilizing factor (ELIP) (3):
- OsKitaake01g102100
- OsKitaake07g051500
- OsKitaake07g051600

Photosynthesis > photophosphorylation > photosystem II > repair and reassembly cycle > repair factor (PPL1) (4):
OsKitaake08g123900 OsKitaake10g114001 OsKitaake10g121801 OsKitaake10g122000

Photosynthesis > photophosphorylation > photosystem II > repair and reassembly cycle > photoprotective factor (MPH1) (1):
OsKitaake02g207500

Photosynthesis > photophosphorylation > photosystem II > repair and reassembly cycle > assembly factor (HHL1) (1):
OsKitaake02g235100

Photosynthesis > photophosphorylation > photosystem II > repair and reassembly cycle > assembly factor (MET1) (1):
- OsKitaake07g047900

Photosynthesis > photophosphorylation > photosystem II > repair and reassembly cycle > assembly factor (CYP38) (1):
- OsKitaake08g137800

Photosynthesis > photophosphorylation > photosystem II > repair and reassembly cycle > assembly factor (LQY1) (1):
- OsKitaake03g108000

Identifier: 1.1.1.4
Parent bin: Photosynthesis > photophosphorylation > photosystem II
Child terms with annotated genes: Photosynthesis > photophosphorylation > photosystem II > repair and reassembly cycle > protease (FtsH1/5) (1); Photosynthesis > photophosphorylation > photosystem II > repair and reassembly cycle > protease (FtsH2/8) (2); Photosynthesis > photophosphorylation > photosystem II > repair and reassembly cycle > stabilizing factor (ELIP) (3); Photosynthesis > photophosphorylation > photosystem II > repair and reassembly cycle > repair factor (PPL1) (4); Photosynthesis > photophosphorylation > photosystem II > repair and reassembly cycle > photoprotective factor (MPH1) (1); Photosynthesis > photophosphorylation > photosystem II > repair and reassembly cycle > assembly factor (HHL1) (1); Photosynthesis > photophosphorylation > photosystem II > repair and reassembly cycle > assembly factor (MET1) (1); Photosynthesis > photophosphorylation > photosystem II > repair and reassembly cycle > assembly factor (CYP38) (1); Photosynthesis > photophosphorylation > photosystem II > repair and reassembly cycle > assembly factor (LQY1) (1)
